Membrane Lipid Metabolism in Vulcanibacillus modesticaldus BR
Subsystem of EMBL GEMs Vulcanibacillus modesticaldus BR, a genome-scale metabolic model of Vulcanibacillus modesticaldus BR. It holds 50 reactions and 18 genes.
The model file names no subsystems; reactions are grouped by the subsystem or pathway that their identifiers have in BiGG, VMH, KEGG or MetaCyc, so a group may be only a fragment of its pathway.

1. Acyl-CoA dehydrogenase (butanoyl-CoA) (ACOAD1f), EC 1.3.99.3
   Butanoyl-CoA + Flavin adenine dinucleotide oxidized ⇌ Crotonoyl-CoA + Flavin adenine dinucleotide reduced  (cytosol)
   Genes: WP_069655931.1 or WP_069656174.1

2. 3-hydroxyacyl-CoA dehydratase (3-hydroxybutanoyl-CoA) (ECOAH1), EC 4.2.1.55
   (S)-3-Hydroxybutanoyl-CoA ⇌ Crotonoyl-CoA + H2O  (cytosol)
   Genes: WP_084024077.1

3. Acyl-CoA dehydrogenase (hexanoyl-CoA) (ACOAD2f), EC 1.3.99.3
   Flavin adenine dinucleotide oxidized + Hexanoyl-CoA (n-C6:0CoA) ⇌ Flavin adenine dinucleotide reduced + Trans-Hex-2-enoyl-CoA  (cytosol)
   Genes: WP_069655931.1 or WP_069656174.1

4. 3-hydroxyacyl-CoA dehydratase (3-hydroxyhexanoyl-CoA) (ECOAH2), EC 4.2.1.74
   (S)-3-Hydroxyhexanoyl-CoA ⇌ H2O + Trans-Hex-2-enoyl-CoA  (cytosol)
   Genes: WP_069657552.1 or WP_084024077.1

5. Acyl-CoA dehydrogenase (octanoyl-CoA) (ACOAD3f), EC 1.3.99.3
   Flavin adenine dinucleotide oxidized + Octanoyl-CoA (n-C8:0CoA) ⇌ Flavin adenine dinucleotide reduced + Trans-Oct-2-enoyl-CoA  (cytosol)
   Genes: WP_069655931.1 or WP_069656174.1

6. 3-hydroxyacyl-CoA dehydratase (3-hydroxyoctanoyl-CoA) (ECOAH3), EC 4.2.1.74
   (S)-3-Hydroxyoctanoyl-CoA ⇌ H2O + Trans-Oct-2-enoyl-CoA  (cytosol)
   Genes: WP_069657552.1 or WP_084024077.1

7. Acyl-CoA dehydrogenase (dodecanoyl-CoA) (ACOAD5f), EC 1.3.99.3
   Dodecanoyl-CoA (n-C12:0CoA) + Flavin adenine dinucleotide oxidized → Trans-Dodec-2-enoyl-CoA + Flavin adenine dinucleotide reduced  (cytosol)
   Genes: WP_069655931.1 or WP_069656174.1

8. 3-hydroxyacyl-CoA dehydratase (3-hydroxydodecanoyl-CoA) (ECOAH5), EC 4.2.1.74
   (S)-3-Hydroxydodecanoyl-CoA ⇌ Trans-Dodec-2-enoyl-CoA + H2O  (cytosol)
   Genes: WP_084024077.1

9. Acyl-CoA dehydrogenase (tetradecanoyl-CoA) (ACOAD6f), EC 1.3.99.3
   Flavin adenine dinucleotide oxidized + Tetradecanoyl-CoA (n-C14:0CoA) ⇌ Flavin adenine dinucleotide reduced + Trans-Tetradec-2-enoyl-CoA  (cytosol)
   Genes: WP_069655931.1 or WP_069656174.1

10. 3-cis-2-trans-enoyl-CoA isomerase (CTECOAI6), EC 5.3.3.8
   Tetradecenoyl-CoA (n-C14:1CoA) ⇌ Trans-Tetradec-2-enoyl-CoA  (cytosol)
   Genes: WP_069656863.1 or WP_084024077.1

11. 3-hydroxyacyl-CoA dehydratase (3-hydroxytetradecanoyl-CoA) (ECOAH6), EC 4.2.1.74
   (S)-3-Hydroxytetradecanoyl-CoA ⇌ H2O + Trans-Tetradec-2-enoyl-CoA  (cytosol)
   Genes: WP_069657552.1 or WP_084024077.1

12. Acyl-CoA dehydrogenase (octadecanoyl-CoA) (ACOAD8f)
   Flavin adenine dinucleotide oxidized + Stearoyl-CoA (n-C18:0CoA) ⇌ Flavin adenine dinucleotide reduced + Trans-Octadec-2-enoyl-CoA  (cytosol)
   Genes: WP_069655931.1 or WP_069656174.1

13. 3-cis-2-trans-enoyl-CoA isomerase (CTECOAI8), EC 5.3.3.8
   Octadecenoyl-CoA (n-C18:1CoA) ⇌ Trans-Octadec-2-enoyl-CoA  (cytosol)
   Genes: WP_069656863.1 or WP_084024077.1

14. 3-hydroxyacyl-CoA dehydratase (3-hydroxyoctadecanoyl-CoA) (ECOAH8), EC 4.2.1.134
   (S)-3-Hydroxyoctadecanoyl-CoA ⇌ H2O + Trans-Octadec-2-enoyl-CoA  (cytosol)
   Genes: WP_084024077.1

15. 3-cis-2-trans-enoyl-CoA isomerase (CTECOAI7), EC 5.3.3.8
   Hexadecenoyl-CoA (n-C16:1CoA) ⇌ Trans-Hexadec-2-enoyl-CoA  (cytosol)
   Genes: WP_069656863.1 or WP_084024077.1

16. Acyl-CoA dehydrogenase (hexadecanoyl-CoA) (ACOAD7f), EC 1.3.99.3
   Flavin adenine dinucleotide oxidized + Palmitoyl-CoA (n-C16:0CoA) ⇌ Flavin adenine dinucleotide reduced + Trans-Hexadec-2-enoyl-CoA  (cytosol)
   Genes: WP_069655931.1 or WP_069656174.1

17. 3-hydroxyacyl-CoA dehydratase (3-hydroxyhexadecanoyl-CoA) (ECOAH7), EC 4.2.1.74
   (S)-3-Hydroxyhexadecanoyl-CoA ⇌ H2O + Trans-Hexadec-2-enoyl-CoA  (cytosol)
   Genes: WP_069657552.1 or WP_084024077.1

18. Acetyl-CoA C-acetyltransferase (ACACT1r), EC 2.3.1.9
   2 Acetyl-CoA ⇌ Acetoacetyl-CoA + Coenzyme A  (cytosol)
   Genes: WP_069655933.1 or WP_069657557.1

19. 3-hydroxyacyl-CoA dehydrogenase (acetoacetyl-CoA) (HACD1), EC 1.1.1.35
   Acetoacetyl-CoA + H+ + Nicotinamide adenine dinucleotide - reduced ⇌ (S)-3-Hydroxybutanoyl-CoA + Nicotinamide adenine dinucleotide  (cytosol)
   Genes: WP_069657036.1 or WP_084024076.1

20. 3-hydroxyacyl-CoA dehydrogenase (acetoacetyl-CoA) (HACD1i), EC 1.1.1.35
   (S)-3-Hydroxybutanoyl-CoA + Nicotinamide adenine dinucleotide → Acetoacetyl-CoA + H+ + Nicotinamide adenine dinucleotide - reduced  (cytosol)
   Genes: WP_069656863.1

21. 3-ketoacyl-CoA thiolase (KAT1), EC 2.3.1.9
   Acetoacetyl-CoA + Coenzyme A → 2 Acetyl-CoA  (cytosol)
   Genes: WP_069655933.1

22. Acetyl-CoA C-acyltransferase (butanoyl-CoA) (r) (ACACT2r), EC 2.3.1.9
   Acetyl-CoA + Butanoyl-CoA ⇌ 3-Oxohexanoyl-CoA + Coenzyme A  (cytosol)
   Genes: WP_069655933.1 or WP_069657561.1

23. 3-hydroxyacyl-CoA dehydrogenase (3-oxohexanoyl-CoA) (HACD2), EC 1.1.1.35
   3-Oxohexanoyl-CoA + H+ + Nicotinamide adenine dinucleotide - reduced ⇌ (S)-3-Hydroxyhexanoyl-CoA + Nicotinamide adenine dinucleotide  (cytosol)
   Genes: WP_069657036.1 or WP_069657560.1 or WP_084024076.1

24. 3-hydroxyacyl-CoA dehydrogenase (3-oxohexanoyl-CoA) (HACD2i), EC 1.1.1.35
   (S)-3-Hydroxyhexanoyl-CoA + Nicotinamide adenine dinucleotide → 3-Oxohexanoyl-CoA + H+ + Nicotinamide adenine dinucleotide - reduced  (cytosol)
   Genes: WP_069656863.1

25. Acetyl-CoA C-acyltransferase (hexanoyl-CoA) (r) (ACACT3r), EC 2.3.1.9
   Acetyl-CoA + Hexanoyl-CoA (n-C6:0CoA) ⇌ 3-Oxooctanoyl-CoA + Coenzyme A  (cytosol)
   Genes: WP_069655933.1 or WP_069657561.1

26. 3-hydroxyacyl-CoA dehydrogenase (3-oxooctanoyl-CoA) (HACD3), EC 1.1.1.35
   3-Oxooctanoyl-CoA + H+ + Nicotinamide adenine dinucleotide - reduced ⇌ (S)-3-Hydroxyoctanoyl-CoA + Nicotinamide adenine dinucleotide  (cytosol)
   Genes: WP_069657036.1 or WP_069657560.1 or WP_084024076.1

27. 3-hydroxyacyl-CoA dehydrogenase (3-oxooctanoyl-CoA) (HACD3i), EC 1.1.1.35
   (S)-3-Hydroxyoctanoyl-CoA + Nicotinamide adenine dinucleotide → 3-Oxooctanoyl-CoA + H+ + Nicotinamide adenine dinucleotide - reduced  (cytosol)
   Genes: WP_069656863.1

28. Acetyl-CoA C-acyltransferase (octanoyl-CoA) (r) (ACACT4r), EC 2.3.1.9
   Acetyl-CoA + Octanoyl-CoA (n-C8:0CoA) ⇌ 3-Oxodecanoyl-CoA + Coenzyme A  (cytosol)
   Genes: WP_069655933.1 or WP_069657561.1

29. 3-hydroxyacyl-CoA dehydrogenase (3-oxodecanoyl-CoA) (HACD4), EC 1.1.1.35
   3-Oxodecanoyl-CoA + H+ + Nicotinamide adenine dinucleotide - reduced ⇌ (S)-3-Hydroxydecanoyl-CoA + Nicotinamide adenine dinucleotide  (cytosol)
   Genes: WP_069657036.1 or WP_069657560.1 or WP_084024076.1

30. 3-hydroxyacyl-CoA dehydratase (3-hydroxydecanoyl-CoA) (ECOAH4), EC 4.2.1.74
   (S)-3-Hydroxydecanoyl-CoA ⇌ Trans-Dec-2-enoyl-CoA + H2O  (cytosol)
   Genes: WP_069657552.1 or WP_084024077.1

31. Acyl-CoA dehydrogenase (decanoyl-CoA) (ACOAD4f), EC 1.3.99.3
   Decanoyl-CoA (n-C10:0CoA) + Flavin adenine dinucleotide oxidized ⇌ Trans-Dec-2-enoyl-CoA + Flavin adenine dinucleotide reduced  (cytosol)
   Genes: WP_069655931.1 or WP_069656174.1

32. 3-hydroxyacyl-CoA dehydrogenase (3-oxodecanoyl-CoA) (HACD4i), EC 1.1.1.35
   (S)-3-Hydroxydecanoyl-CoA + Nicotinamide adenine dinucleotide → 3-Oxodecanoyl-CoA + H+ + Nicotinamide adenine dinucleotide - reduced  (cytosol)
   Genes: WP_069656863.1

33. Acetyl-CoA C-acyltransferase (dodecanoyl-CoA) (r) (ACACT6r), EC 2.3.1.9
   Acetyl-CoA + Dodecanoyl-CoA (n-C12:0CoA) ⇌ 3-Oxotetradecanoyl-CoA + Coenzyme A  (cytosol)
   Genes: WP_069655933.1

34. 3-hydroxyacyl-CoA dehydrogenase (3-oxotetradecanoyl-CoA) (HACD6), EC 1.1.1.35
   3-Oxotetradecanoyl-CoA + H+ + Nicotinamide adenine dinucleotide - reduced ⇌ (S)-3-Hydroxytetradecanoyl-CoA + Nicotinamide adenine dinucleotide  (cytosol)
   Genes: WP_069657036.1 or WP_069657560.1 or WP_084024076.1

35. 3-hydroxyacyl-CoA dehydrogenase (3-oxotetradecanoyl-CoA) (HACD6i), EC 1.1.1.35
   (S)-3-Hydroxytetradecanoyl-CoA + Nicotinamide adenine dinucleotide → 3-Oxotetradecanoyl-CoA + H+ + Nicotinamide adenine dinucleotide - reduced  (cytosol)
   Genes: WP_069656863.1

36. Acetyl-CoA C-acyltransferase (tetradecanoyl-CoA) (r) (ACACT7r), EC 2.3.1.9
   Acetyl-CoA + Tetradecanoyl-CoA (n-C14:0CoA) ⇌ 3-Oxohexadecanoyl-CoA + Coenzyme A  (cytosol)
   Genes: WP_069655933.1 or WP_069657561.1

37. 3-hydroxyacyl-CoA dehydrogenase (3-oxohexadecanoyl-CoA) (HACD7), EC 1.1.1.35
   3-Oxohexadecanoyl-CoA + H+ + Nicotinamide adenine dinucleotide - reduced ⇌ (S)-3-Hydroxyhexadecanoyl-CoA + Nicotinamide adenine dinucleotide  (cytosol)
   Genes: WP_069657036.1 or WP_069657560.1 or WP_084024076.1

38. 3-hydroxyacyl-CoA dehydrogenase (3-oxohexadecanoyl-CoA) (HACD7i), EC 1.1.1.35
   (S)-3-Hydroxyhexadecanoyl-CoA + Nicotinamide adenine dinucleotide → 3-Oxohexadecanoyl-CoA + H+ + Nicotinamide adenine dinucleotide - reduced  (cytosol)
   Genes: WP_069656863.1

39. Acetyl-CoA acyltransferase (hexadecanoyl-CoA), (r) (ACACT8r)
   3-Oxooctadecanoyl-CoA + Coenzyme A ⇌ Acetyl-CoA + Palmitoyl-CoA (n-C16:0CoA)  (cytosol)
   Genes: WP_069655933.1

40. Acetyl-CoA carboxylase (ACCOAC), EC 6.4.1.2
   Acetyl-CoA + ATP + Bicarbonate → ADP + H+ + Malonyl-CoA + Phosphate  (cytosol)
   Genes: WP_069655646.1 and WP_069656048.1 and WP_069656049.1 and WP_069657697.1 and WP_069657698.1

41. Malonyl-CoA-ACP transacylase (MCOATA), EC 2.3.1.86
   Acyl carrier protein + Malonyl-CoA ⇌ Coenzyme A + Malonyl-[acyl-carrier protein]  (cytosol)

42. Beta-ketoacyl-ACP synthase (KAS14), EC 2.3.1.86
   Acetyl-ACP + H+ + Malonyl-[acyl-carrier protein] → Acyl carrier protein + Acetoacetyl-ACP + CO2  (cytosol)
   Genes: WP_069655670.1 or WP_069655673.1

43. Acetyl-CoA ACP transacylase (ACOATA), EC 2.3.1.86
   Acyl carrier protein + Acetyl-CoA ⇌ Acetyl-ACP + Coenzyme A  (cytosol)
   Genes: WP_069655670.1 or WP_069655673.1

44. Beta-ketoacyl-ACP synthase (2) (KAS15), EC 2.3.1.180
   Acetyl-CoA + H+ + Malonyl-[acyl-carrier protein] → Acetoacetyl-ACP + CO2 + Coenzyme A  (cytosol)
   Genes: WP_069655670.1 or WP_069655673.1

45. Malonyl-ACP decarboxylase (MACPD), EC 4.1.1.87
   H+ + Malonyl-[acyl-carrier protein] → Acetyl-ACP + CO2  (cytosol)
   Genes: WP_069655670.1 or WP_069655673.1

46. Acetyl-CoA C-acyltransferase (decanoyl-CoA) (r) (ACACT5r), EC 2.3.1.9
   3-Oxododecanoyl-CoA + Coenzyme A → Acetyl-CoA + Decanoyl-CoA (n-C10:0CoA)  (cytosol)
   Genes: WP_069655933.1

47. 3-hydroxyacyl-CoA dehydrogenase (3-oxododecanoyl-CoA) (HACD5), EC 1.1.1.35
   3-Oxododecanoyl-CoA + H+ + Nicotinamide adenine dinucleotide - reduced ⇌ (S)-3-Hydroxydodecanoyl-CoA + Nicotinamide adenine dinucleotide  (cytosol)
   Genes: WP_069657036.1 or WP_069657560.1 or WP_084024076.1

48. 3-hydroxyacyl-CoA dehydrogenase (3-oxododecanoyl-CoA) (HACD5i), EC 1.1.1.35
   (S)-3-Hydroxydodecanoyl-CoA + Nicotinamide adenine dinucleotide → 3-Oxododecanoyl-CoA + H+ + Nicotinamide adenine dinucleotide - reduced  (cytosol)
   Genes: WP_069656863.1

49. 3-hydroxyacyl-CoA dehydrogenase (3-oxooctadecanoyl-CoA), peroxisomal (HACD8), EC 1.1.1.35
   3-Oxooctadecanoyl-CoA + H+ + Nicotinamide adenine dinucleotide - reduced ⇌ (S)-3-Hydroxyoctadecanoyl-CoA + Nicotinamide adenine dinucleotide  (cytosol)
   Genes: WP_069657036.1 or WP_084024076.1

50. 3-hydroxyacyl-CoA dehydrogenase (3-oxooctadecanoyl-CoA) (HACD8i), EC 1.1.1.35
   (S)-3-Hydroxyoctadecanoyl-CoA + Nicotinamide adenine dinucleotide → 3-Oxooctadecanoyl-CoA + H+ + Nicotinamide adenine dinucleotide - reduced  (cytosol)
   Genes: WP_069656863.1